S-adenosyl-L-methionine biosynthesis in Neisseria flavescens NRL30031/H210

Class: Amino-acid biosynthesis. Proteins placed by automatic annotation (unreviewed entries).

Sub-pathway: S-adenosyl-L-methionine from L-methionine
Step 1 of 1: methionine adenosyltransferase (EC 2.5.1.6). Genes: metK (NEIFLAOT_02256, C0EQL2)
  L-methionine + ATP + H2O = S-adenosyl-L-methionine + phosphate + diphosphate [RHEA:21080]
